Microcornea, Myopic Chorioretinal Atrophy, and Telecanthus
Mus musculus, Rat Genome Database disease ontology annotations

Identifier: DOID:9000789
Synonyms: MICROCORNEA-MYOPIC CHORIORETINAL ATROPHY; MMCAT
Parent terms: is a microphthalmia; is a corneal dystrophy; is a Telecanthus; is a Eye Abnormalities
Evidence codes: ISO sequence orthology

Genes annotated directly (1):
- Adamts18 (ADAM metallopeptidase with thrombospondin type 1 motif 18): ISO from OMIM; ISO from ClinVar PMID:23818446
